Glutathione metabolism in Urocitellus parryii

Class: Sulfur metabolism. Proteins placed by automatic annotation (unreviewed entries).

Member: gamma-glutamyltransferase (EC 2.3.2.2); glutathione gamma-glutamate hydrolase (EC 3.4.19.13); leukotriene-C4 hydrolase (EC 3.4.19.14). Genes: Ggt1 (A0A8D2KDL3)
  an N-terminal (5-L-glutamyl)-[peptide] + an alpha-amino acid = 5-L-glutamyl amino acid + an N-terminal L-alpha-aminoacyl-[peptide] [RHEA:23904]
  an S-substituted glutathione + H2O = an S-substituted L-cysteinylglycine + L-glutamate [RHEA:59468]
  glutathione + H2O = L-cysteinylglycine + L-glutamate [RHEA:28807]
  leukotriene C4 + H2O = leukotriene D4 + L-glutamate [RHEA:31563]
  (13R)-S-glutathionyl-(14S)-hydroxy-(4Z,7Z,9E,11E,16Z,19Z)-docosahexaenoate + H2O = (13R)-S-cysteinylglycyl-(14S)-hydroxy-(4Z,7Z,9E,11E,16Z,19Z)-docosahexaenoate + L-glutamate [RHEA:53512]
Member: glutathione gamma-glutamate hydrolase (EC 3.4.19.13). Genes: GGT6 (A0A8D2I9V1)
  glutathione + H2O = L-cysteinylglycine + L-glutamate [RHEA:28807]
  an S-substituted glutathione + H2O = an S-substituted L-cysteinylglycine + L-glutamate [RHEA:59468]
Member: glutathione gamma-glutamate hydrolase (EC 3.4.19.13); gamma-glutamyltransferase (EC 2.3.2.2); leukotriene-C4 hydrolase (EC 3.4.19.14). Genes: GGT5 (A0A8D2GZG9)
  an S-substituted glutathione + H2O = an S-substituted L-cysteinylglycine + L-glutamate [RHEA:59468]
  an N-terminal (5-L-glutamyl)-[peptide] + an alpha-amino acid = 5-L-glutamyl amino acid + an N-terminal L-alpha-aminoacyl-[peptide] [RHEA:23904]
  glutathione + H2O = L-cysteinylglycine + L-glutamate [RHEA:28807]
  leukotriene C4 + H2O = leukotriene D4 + L-glutamate [RHEA:31563]
  S-[(2E,6E,10E)-geranylgeranyl]-L-glutathione + H2O = S-[(2E,6E,10E)-geranylgeranyl]-L-cysteinylglycine + L-glutamate [RHEA:65120]
Member: glutathione gamma-glutamate hydrolase (EC 3.4.19.13); gamma-glutamyltransferase (EC 2.3.2.2). Genes: GGT7 (A0A8D2GZK3)
  an S-substituted glutathione + H2O = an S-substituted L-cysteinylglycine + L-glutamate [RHEA:59468]
  glutathione + H2O = L-cysteinylglycine + L-glutamate [RHEA:28807]
  an N-terminal (5-L-glutamyl)-[peptide] + an alpha-amino acid = 5-L-glutamyl amino acid + an N-terminal L-alpha-aminoacyl-[peptide] [RHEA:23904]
